# Thiamine metabolism - Lacinutrix neustonica
KEGG pathway lnu00730
Organism: Lacinutrix neustonica (Prokaryotes > Bacteria > Bacteroidota > Lacinutrix)
Derived from the reference map by orthology, which does not show that the pathway is active here.
Class: Metabolism > Metabolism of cofactors and vitamins

[Reactions]
  L-Tyrosine => Iminoglycine. L-Tyrosine + S-Adenosyl-L-methionine + Reduced acceptor <=> Iminoglycine + 4-Cresol + 5'-Deoxyadenosine + L-Methionine + Acceptor (R10246, EC 4.1.99.19). Catalysed by 2-iminoacetate synthase: thiH (N7U66_14230).
  1-Deoxy-D-xylulose 5-phosphate + Iminoglycine + Thiocarboxy-[sulfur-carrier protein] => 2-[(2R,5Z)-2-Carboxy-4-methylthiazol-5(2H)-ylidene]ethyl phosphate. 1-Deoxy-D-xylulose 5-phosphate + Iminoglycine + Thiocarboxy-[sulfur-carrier protein] <=> 2-[(2R,5Z)-2-Carboxy-4-methylthiazol-5(2H)-ylidene]ethyl phosphate + Sulfur-carrier protein + 2 H2O (R10247, EC 2.8.1.10). Catalysed by thiazole synthase: N7U66_14225.
  Aminoimidazole ribotide => 4-Amino-2-methyl-5-(phosphooxymethyl)pyrimidine. Aminoimidazole ribotide + S-Adenosyl-L-methionine <=> 4-Amino-2-methyl-5-(phosphooxymethyl)pyrimidine + 5'-Deoxyadenosine + L-Methionine + Formate + CO (R03472, EC 4.1.99.17). Catalysed by phosphomethylpyrimidine synthase: thiC (N7U66_14205).
  4-Amino-2-methyl-5-(phosphooxymethyl)pyrimidine => 4-Amino-5-hydroxymethyl-2-methylpyrimidine diphosphate. ATP + 4-Amino-2-methyl-5-(phosphooxymethyl)pyrimidine <=> ADP + 4-Amino-5-hydroxymethyl-2-methylpyrimidine diphosphate (R04509, EC 2.7.4.7). Catalysed by hydroxymethylpyrimidine/phosphomethylpyrimidine kinase: N7U66_14215.
  Thiamin monophosphate => Thiamine. Thiamin monophosphate + H2O <=> Thiamine + Orthophosphate (R02135, EC 3.1.3.100). Catalysed by ribosome biogenesis GTPase / thiamine phosphate phosphatase: rsgA (N7U66_16425).
  4-Amino-5-hydroxymethyl-2-methylpyrimidine => 4-Amino-2-methyl-5-(phosphooxymethyl)pyrimidine. ATP + 4-Amino-5-hydroxymethyl-2-methylpyrimidine <=> ADP + 4-Amino-2-methyl-5-(phosphooxymethyl)pyrimidine (R03471, EC 2.7.1.49). Catalysed by hydroxymethylpyrimidine/phosphomethylpyrimidine kinase: N7U66_14215.
  Thiamin diphosphate => Thiamin monophosphate. Thiamin diphosphate + H2O <=> Thiamin monophosphate + Orthophosphate (R00615, EC 3.6.1.-). Catalysed by ribosome biogenesis GTPase / thiamine phosphate phosphatase: rsgA.
  Thiamin diphosphate => Thiamin triphosphate. Thiamin diphosphate + ADP <=> Thiamin triphosphate + AMP (R11319, EC 2.7.4.3). Catalysed by adenylate kinase: N7U66_09175.
